# Vesicle trafficking > post-Golgi trafficking > vesicle tethering > GARP/EARP complexes > component VPS51/UNH

Organism: Zostera marina
Source: MapMan bin assignment (PLAZA 5.0)

Genes assigned to this bin (1):
- Zosma01g03030

Identifier: 22.3.4.8.1
Parent bin: Vesicle trafficking > post-Golgi trafficking > vesicle tethering > GARP/EARP complexes
